Organism: Mus musculus (translated from human by orthology)
Evidence: text mining, prediction, high-throughput screens or automatic expansion of pathway diagrams; not curated as such by hand

Text-mined or predicted regulation:
- Transcription factors without a cited paper, each regulates transcription of [this gene product]: Ctcf, Egr1, Esr1, Gata3, Hnf4a, Mitf [PAZAR, DoRothEA confidence D]; E2f1, E2f2, Etv4, Jun, Nfkb1 [RegNetwork, TRED, DoRothEA confidence D]; Ep300, Suz12 [ENCODE-distal]

Target: Oas2
Identifier: E9Q9A9
Protein name: 2'-5'-oligoadenylate synthase 2